A KEGG organism pathway
Organism: Pseudochrobactrum algeriensis (Prokaryotes > Bacteria > Alphaproteobacteria > Pseudochrobactrum)
Projected from a reference pathway through KEGG orthologs, so not all of it need apply to this organism.
Only part of this genome's gene assignments is listed here.

Genes
  KHQ08_01300: ArsA family ATPase [K01551; EC 7.3.2.7, 7.3.-.-]
  ffs (KHQ08_02075): signal recognition particle 4.5S RNA [K01983]
  secA (KHQ08_14620): preprotein translocase subunit SecA [K03070; EC 7.4.2.8]
  secB (KHQ08_17170): protein-export chaperone SecB [K03071]
  secE (KHQ08_11050): preprotein translocase subunit SecE [K03073]
  secG (KHQ08_08100): preprotein translocase subunit SecG [K03075]
  secY (KHQ08_10880): preprotein translocase subunit SecY [K03076]
  lepB (KHQ08_06395): signal peptidase I [K03100; EC 3.4.21.89]
  ffh (KHQ08_15465): signal recognition particle protein [K03106; EC 3.6.5.4]
  ftsY (KHQ08_16965): signal recognition particle-docking protein FtsY [K03110]
  KHQ08_10585: twin-arginine translocase TatA/TatE family subunit [K03116]
  tatB (KHQ08_10580): Sec-independent protein translocase protein TatB [K03117]
  tatC (KHQ08_10575): twin-arginine translocase subunit TatC [K03118]
  yajC (KHQ08_10550): preprotein translocase subunit YajC [K03210]
  yidC (KHQ08_13800): membrane protein insertase YidC [K03217]
  secD (KHQ08_10545): protein translocase subunit SecD [K12257]
  secD (KHQ08_11400): protein translocase subunit SecD [K12257]

This pathway is Protein export - Pseudochrobactrum algeriensis.
KEGG pathway pscq03060
Class: Genetic Information Processing > Folding, sorting and degradation

The protein export is the active transport of proteins from the cytoplasm to the exterior of the cell, or to the periplasmic compartment in Gram-negative bacteria. The sec dependent pathway is the general protein export system that transports newly synthesized proteins into or across the cell membrane. The translocation channel is formed from a conserved trimeric membrane protein complex, called the Sec61/SecY complex. The twin-arginine translocation (Tat) pathway is another protein transport system that transports folded proteins in bacteria, archaea, and chloroplasts. Many Tat systems comprise three functionally different membrane proteins, TatA, TatB, and TatC, but TatA and TatE seem to have overlapping functions, with TatA having by far the more important role.
